# Teichoic acid biosynthesis - Tsukamurella tyrosinosolvens
KEGG pathway tsm00552
Organism: Tsukamurella tyrosinosolvens (Prokaryotes > Bacteria > Actinomycetota > Tsukamurella)
Projected from a reference pathway through KEGG orthologs, so not all of it need apply to this organism.
Class: Metabolism > Glycan biosynthesis and metabolism

Teichoic acids (TAs) are a class of cell surface glycopolymers found in the cell wall of Gram-positive bacteria. They are anionic polymers consisting of glycerol phosphate (GroP) or ribitol phosphate (RboP) repeat units linked by phosphodiester bonds. There are two types of teichoic acids: wall teichoic acid (WTA), which is attached to peptidoglycan by a disaccharide linkage unit, and lipoteichoic acid (LTA), which is attached to the plasma membrane by the Glc-DAG anchor. The repat units of both WTA and LTA may further be modified by glycosyl residues and/or D-alanine esters, generating structural variations.

Reactions:
  di-trans,poly-cis-Undecaprenyl diphosphate => di-trans,poly-cis-Undecaprenyl phosphate. di-trans,poly-cis-Undecaprenyl diphosphate + H2O <=> di-trans,poly-cis-Undecaprenyl phosphate + Orthophosphate (R05627, EC 3.6.1.27). Catalysed by undecaprenyl-diphosphatase: ASU32_11620.
  UDP-N-acetyl-D-glucosamine + di-trans,poly-cis-Undecaprenyl phosphate => N-Acetyl-alpha-D-glucosaminyl-diphospho-ditrans,octacis-undecaprenol. UDP-N-acetyl-D-glucosamine + di-trans,poly-cis-Undecaprenyl phosphate <=> N-Acetyl-alpha-D-glucosaminyl-diphospho-ditrans,octacis-undecaprenol + UMP (R12859, EC 2.7.8.33). Catalysed by UDP-GlcNAc:undecaprenyl-phosphate/decaprenyl-phosphate GlcNAc-1-phosphate transferase: ASU32_07040.
